# Fatty Acid Metabolism (SMP0524430)

Organism: Escherichia coli SE15
Category: Metabolite Pathway / Metabolic
Propagated by homology from SMP0000817

## Reactions among these elements
1. 3-oxo-cis-vaccenoyl-[acp]  + Hydrogen Ion + NADPH => NADP + (R)-3-hydroxy-cis-vaccenoyl-[acp] ; catalyst: 3-oxoacyl-[acyl-carrier-protein] reductase
2. 3-oxo-cis-Δ5-dodecenoyl-[acp]  + Hydrogen Ion + NADPH => 3R-hydroxy cis Δ9-hexadecenoyl-[acp]  + NADP; catalyst: 3-oxoacyl-[acyl-carrier-protein] reductase
3. 3-oxo-cis-Δ9-hexadecenoyl-[acp]  + Hydrogen Ion + NADPH => NADP + 3R-hydroxy cis Δ9-hexadecenoyl-[acp] ; catalyst: 3-oxoacyl-[acyl-carrier-protein] reductase
4. 3-oxo-cis-Δ5-dodecenoyl-[acp]  + Hydrogen Ion + NADPH => NADP + a (3R)-hydroxy cis Δ5-dodecenoyl-[acp]; catalyst: 3-oxoacyl-[acyl-carrier-protein] reductase
5. a 3-oxo-cis-Δ7-tetradecenoyl-[acp]  + Hydrogen Ion + NADPH => a 3R-hydroxy cis Δ7-tetradecenoyl-[acp] + NADP; catalyst: 3-oxoacyl-[acyl-carrier-protein] reductase

## Proteins
Outer membrane protein A; 3-hydroxydecanoyl-[acyl-carrier-protein] dehydratase; 3-oxoacyl-[acyl-carrier-protein] synthase 1; 3-oxoacyl-[acyl-carrier-protein] reductase; (3R)-hydroxymyristoyl-[acyl-carrier-protein] dehydratase; Enoyl-[acyl-carrier-protein] reductase [NADH]; 3-oxoacyl-[acyl-carrier-protein] synthase 2

## Genes in the diagram
fabA, fabB, fabG, fabZ, fabI

## Compounds and other labels in the diagram
(R)-3-hydroxy-cis-vaccenoyl-[acp] ; 3-oxo-cis-vaccenoyl-[acp] ; 3-oxo-cis-Δ5-dodecenoyl-[acp] ; 3-oxo-cis-Δ9-hexadecenoyl-[acp] ; 3R-hydroxy cis Δ9-hexadecenoyl-[acp] ; a (3R)-hydroxy cis Δ5-dodecenoyl-[acp]; a 3-oxo-cis-Δ7-tetradecenoyl-[acp] ; a 3R-hydroxy cis Δ7-tetradecenoyl-[acp];  a cis-vaccenoyl-[acp]; a holo-[acyl-carrier protein]; a malonyl-[acp]; an (R)-3-hydroxydecanoyl-[acp] ; a palmitoleoyl-[acp] ; a trans-Δ2-decenoyl-[acp] ; Carbon dioxide; cis-vaccen-2-enoyl-[acp] ; cis-Vaccenic acid; cis-Δ3-decenoyl-ACP; cis-Δ5-dodecenoyl-[acp] ; cis-Δ7-tetradecenoyl-[acp] ; Fatty acid; Hydrogen Ion; NAD; NADH; NAD  H+; NADP; NADPH; Palmitoleic acid; trans-Δ3-cis-Δ5-dodecenoyl-[acp]; trans-Δ3-cis-Δ7-tetradecenoyl-[acp]; trans-Δ3-cis-Δ9-hexadecenoyl-[acp]; Water

## Description
Fatty acid metabolism is also known as beta-oxidation. During beta-oxidation, acetyl-CoA is produced which can be used in the citric acid cycle. When ATP is needed, ATP may be generated by increasing fatty acid metabolism. Therefore fatty acids constitute a large energy source for organisms since it can be a source of generated ATP when needed. Fatty acid metabolism is essentially the reverse reaction of fatty acid synthesis which is essential for cellular processes since the membrane is mostly made up of fatty acids.

## References
PMID 3277952, PMID 9278503, PMID 16738553, PMID 2832401, PMID 1505031, PMID 8905232, PMID 3076376, PMID 9205837, PMID 14996818, PMID 1556094, PMID 7592873, PMID 1364817, PMID 8075395